Organism: Hydrogenovibrio marinus. Proteins placed by automatic annotation (unreviewed entries).

Sub-pathway: glycine from L-serine
Step 1 of 1: glycine hydroxymethyltransferase (EC 2.1.2.1). Genes: glyA (EI16_03495, A0A066ZYE6)
  (6R)-5,10-methylene-5,6,7,8-tetrahydrofolate + glycine + H2O = (6S)-5,6,7,8-tetrahydrofolate + L-serine [RHEA:15481]

Pathway: glycine biosynthesis (amino-acid biosynthesis) in Hydrogenovibrio marinus.
